XMP biosynthesis via de novo pathway in Aggregatimonas sangjinii

Class: Purine metabolism. Proteins placed by automatic annotation (unreviewed entries).

Sub-pathway: XMP from IMP
Step 1 of 1: IMP dehydrogenase (EC 1.1.1.205). Genes: guaB (FGM00_11975, A0A5B7SV42)
  IMP + NAD(+) + H2O = XMP + NADH + H(+) [RHEA:11708]
